Regulon: Prupe.8G146200 targets
Species: Prunus persica
Database: PlantRegMap
Method: promoter motif matches that lie in conserved elements or pass the FunTFBS conservation filter

Targets with a functional binding site (FunTFBS) (1):
Prupe.6G256600

Targets with a motif in a conserved element (12):
Prupe.1G129200, Prupe.1G242500, Prupe.1G304700, Prupe.1G356200, Prupe.1G356300, Prupe.2G282000, Prupe.4G068000, Prupe.4G179800, Prupe.4G271500, Prupe.5G226900, Prupe.6G043500, Prupe.6G166000
